Organism: Sideroxyarcus emersonii MIZ01, genome GCF_021654335.1 (Betaproteobacteria); 4 of 7 orthologous groups of one pathway present.

- RidA, Enamine deaminase RidA (COG0251; EC 3.5.99.10): L6418_RS01080 (WP_237247642.1, 128 aa)
  (1) 2-iminobutanoate + H2O = 2-oxobutanoate + NH4(+). (2) 2-iminopropanoate + H2O = pyruvate + NH4(+)
- NfnB, Malonic semialdehyde reductase (COG0778; EC 1.1.1.298): L6418_RS05050 (WP_237248386.1, 217 aa), L6418_RS08450 (WP_237246485.1, 198 aa)
  3-hydroxypropanoate + NADP(+) = 3-oxopropanoate + NADPH + H(+)
- YdfG, 3-hydroxy acid dehydrogenase (COG4221; 1.1.1.298;EC 1.1.1.381): L6418_RS06395 (WP_237248639.1, 253 aa)
  3-hydroxypropanoate + NADP(+) = 3-oxopropanoate + NADPH + H(+); L-allo-threonine + NADP(+) = aminoacetone + CO2 + NADPH
- RutF, NADH-flavin reductase (COG1853; EC 1.5.1.42): L6418_RS08105 (WP_237246418.1, 178 aa)
  FMNH2 + NAD(+) = FMN + NADH + 2 H(+)
Not found in this genome: SsuD (COG2141), PncA (COG1335), UraA (COG2233)

Pathway or system: Pyrimidine degradation.
